Clusters of the STRING functional association network
Organism: Bacillus anthracis str. 'Ames Ancestor'

Protein folding, and Hemolysin BL-binding component: groES, groL, clpB, nheA, nheB, GBAA_RS13515, GBAA_RS15655, GBAA_RS15660, hscC, clpP, dnaJ, dnaK, grpE, hrcA, clpX, GBAA_RS24500, clpP2
Mixed, incl. Zinc-binding dehydrogenase, and Export across plasma membrane: GBAA_RS01010, GBAA_RS01015, GBAA_RS01020, GBAA_RS01025, GBAA_RS01030, GBAA_RS01035, GBAA_RS01040, GBAA_RS05305, GBAA_RS05310, GBAA_RS05315, GBAA_RS05320
Mixed, incl. Export across plasma membrane, and D-arabinono-1,4-lactone oxidase: GBAA_RS01015, GBAA_RS01020, GBAA_RS01025, GBAA_RS01030, GBAA_RS01035, GBAA_RS01040
Protein of unknown function (DUF2639), and Zinc-binding dehydrogenase: GBAA_RS01010, GBAA_RS05305, GBAA_RS05310, GBAA_RS05315, GBAA_RS05320
Protein folding chaperone, and Clp protease: groES, groL, clpB, GBAA_RS13515, clpP, dnaJ, dnaK, grpE, hrcA, clpX, clpP2
Mixed, incl. N-acyl-phosphatidylethanolamine-hydrolysing phospholipase D, and CDP-diacylglycerol-serine O-phosphatidyltransferase activity: GBAA_RS05105, pssA, GBAA_RS05115, GBAA_RS05120, GBAA_RS05125, pssA-2, GBAA_RS11165, GBAA_RS13270, psd, GBAA_RS24680
CDP-diacylglycerol-serine O-phosphatidyltransferase activity, and Ribosomal RNA adenine methyltransferase KsgA/Erm: pssA, pssA-2, GBAA_RS11165, psd, GBAA_RS24680
Protein folding chaperone, and ATPase regulator activity: groES, groL, dnaJ, dnaK, grpE, hrcA
Mixed, incl. NUDIX domain, and Protein of unknown function DUF2785: GBAA_RS02990, GBAA_RS02995, GBAA_RS03000, GBAA_RS07620, GBAA_RS08025, GBAA_RS08030, GBAA_RS08035, ypwA, GBAA_RS08045, GBAA_RS09940, GBAA_RS09945, GBAA_RS09950, GBAA_RS09955, GBAA_RS09960, GBAA_RS09965, GBAA_RS13210, GBAA_RS13245, GBAA_RS13255, GBAA_RS13260, GBAA_RS13590, GBAA_RS13595, GBAA_RS14940, GBAA_RS14945, GBAA_RS15115, GBAA_RS16550, GBAA_RS16555, GBAA_RS17445, GBAA_RS17470, GBAA_RS32335, GBAA_RS17480, yaaH, GBAA_RS17505, GBAA_RS17510, GBAA_RS17515, GBAA_RS17920, GBAA_RS20465, GBAA_RS20595, GBAA_RS20600, GBAA_RS20605, GBAA_RS23610, GBAA_RS23615, GBAA_RS23620, GBAA_RS25325, GBAA_RS26575
Mixed, incl. NUDIX domain, and Protein of unknown function DUF2785: GBAA_RS02990, GBAA_RS02995, GBAA_RS03000, GBAA_RS08025, GBAA_RS08030, GBAA_RS08035, ypwA, GBAA_RS08045, GBAA_RS09940, GBAA_RS09945, GBAA_RS09950, GBAA_RS09955, GBAA_RS09960, GBAA_RS09965, GBAA_RS13210, GBAA_RS13245, GBAA_RS13255, GBAA_RS13260, GBAA_RS13590, GBAA_RS13595, GBAA_RS14940, GBAA_RS14945, GBAA_RS15115, GBAA_RS16550, GBAA_RS16555, GBAA_RS17445, GBAA_RS17920, GBAA_RS20465, GBAA_RS20595, GBAA_RS20600, GBAA_RS20605, GBAA_RS23610, GBAA_RS23615, GBAA_RS23620, GBAA_RS25325
Mixed, incl. NUDIX domain, and Protein of unknown function DUF2785: GBAA_RS02990, GBAA_RS02995, GBAA_RS03000, GBAA_RS08025, GBAA_RS08030, GBAA_RS08035, ypwA, GBAA_RS08045, GBAA_RS13210, GBAA_RS13245, GBAA_RS13255, GBAA_RS13260, GBAA_RS13590, GBAA_RS13595, GBAA_RS14940, GBAA_RS14945, GBAA_RS15115, GBAA_RS16550, GBAA_RS16555, GBAA_RS17445, GBAA_RS17920, GBAA_RS20465, GBAA_RS20595, GBAA_RS20600, GBAA_RS20605, GBAA_RS23610, GBAA_RS23615, GBAA_RS23620, GBAA_RS25325
Mixed, incl. NUDIX domain, and Protein of unknown function DUF2785: GBAA_RS02990, GBAA_RS02995, GBAA_RS03000, GBAA_RS13210, GBAA_RS13245, GBAA_RS13255, GBAA_RS13260, GBAA_RS13590, GBAA_RS13595, GBAA_RS14940, GBAA_RS14945, GBAA_RS15115, GBAA_RS16550, GBAA_RS16555, GBAA_RS17445, GBAA_RS17920, GBAA_RS20465, GBAA_RS20595, GBAA_RS20600, GBAA_RS20605, GBAA_RS23610, GBAA_RS23615, GBAA_RS23620, GBAA_RS25325
Mixed, incl. NUDIX hydrolase domain, and Protein of unknown function DUF2785: GBAA_RS13210, GBAA_RS13245, GBAA_RS13255, GBAA_RS13260, GBAA_RS13590, GBAA_RS13595, GBAA_RS14940, GBAA_RS14945, GBAA_RS15115, GBAA_RS16550, GBAA_RS16555, GBAA_RS17445, GBAA_RS20465, GBAA_RS23610, GBAA_RS23615, GBAA_RS23620, GBAA_RS25325
Mixed, incl. Protein of unknown function DUF2785, and Methyltransferase domain: GBAA_RS13210, GBAA_RS14940, GBAA_RS14945, GBAA_RS15115, GBAA_RS16550, GBAA_RS16555, GBAA_RS17445, GBAA_RS23610, GBAA_RS23615, GBAA_RS23620, GBAA_RS25325
Mixed, incl. Methyltransferase domain, and NUDIX hydrolase, conserved site: GBAA_RS13210, GBAA_RS14940, GBAA_RS14945, GBAA_RS15115, GBAA_RS17445, GBAA_RS25325
Mixed, incl. Pectin lyase fold, and N-acetyltransferase: GBAA_RS13245, GBAA_RS13255, GBAA_RS13260, GBAA_RS13590, GBAA_RS13595, GBAA_RS20465
Mixed, incl. THUMP domain, and ATP-dependent helicase, C-terminal: GBAA_RS08025, GBAA_RS08030, GBAA_RS08035, ypwA, GBAA_RS08045
Mixed, incl. Sporulation protein YjcZ-like, and Transglutaminase-like superfamily: GBAA_RS09940, GBAA_RS09945, GBAA_RS09950, GBAA_RS09955, GBAA_RS09960, GBAA_RS09965
Mixed, incl. Dicarboxylic acid transport, and PUA-like superfamily: yaaH, GBAA_RS17505, GBAA_RS17510, GBAA_RS17515, GBAA_RS26575
Mixed, incl. Peptidyl-serine acetylation, and Nucleotidyltransferase superfamily: GBAA_RS03215, GBAA_RS05670, GBAA_RS05675, GBAA_RS08910, GBAA_RS09385, GBAA_RS10060, GBAA_RS10080, GBAA_RS10305, GBAA_RS10310, GBAA_RS10320, GBAA_RS10325, GBAA_RS10330, GBAA_RS10415, GBAA_RS10420, GBAA_RS10425, GBAA_RS10430, GBAA_RS10435, GBAA_RS10440, GBAA_RS10445, GBAA_RS10450, GBAA_RS10455, GBAA_RS12000, GBAA_RS12535, GBAA_RS12630, GBAA_RS12860, GBAA_RS13075, GBAA_RS13080, GBAA_RS13695, GBAA_RS13700, GBAA_RS14430, GBAA_RS14435, GBAA_RS14440, GBAA_RS14445, GBAA_RS14450, GBAA_RS14455, GBAA_RS14460, GBAA_RS14465, GBAA_RS14470, GBAA_RS14475, GBAA_2943, GBAA_RS14480, GBAA_RS14485, GBAA_RS14490, GBAA_RS14790, GBAA_RS15090, GBAA_RS16910, GBAA_RS16915, GBAA_RS16920, GBAA_RS16925, GBAA_RS17185, GBAA_RS20965, GBAA_RS20990, GBAA_RS20995, GBAA_RS21020, GBAA_RS21025, GBAA_RS21030, GBAA_RS21225, GBAA_RS22330, GBAA_RS23975, GBAA_RS25220
Mixed, incl. Peptidyl-serine acetylation, and Nucleotidyltransferase superfamily: GBAA_RS03215, GBAA_RS05670, GBAA_RS05675, GBAA_RS08910, GBAA_RS09385, GBAA_RS10060, GBAA_RS10080, GBAA_RS10305, GBAA_RS10310, GBAA_RS10320, GBAA_RS10325, GBAA_RS10330, GBAA_RS10420, GBAA_RS12000, GBAA_RS12535, GBAA_RS12630, GBAA_RS12860, GBAA_RS13075, GBAA_RS13080, GBAA_RS13695, GBAA_RS13700, GBAA_RS14430, GBAA_RS14435, GBAA_RS14440, GBAA_RS14445, GBAA_RS14450, GBAA_RS14455, GBAA_RS14460, GBAA_RS14465, GBAA_RS14470, GBAA_RS14475, GBAA_2943, GBAA_RS14480, GBAA_RS14485, GBAA_RS14490, GBAA_RS14790, GBAA_RS15090, GBAA_RS16910, GBAA_RS16915, GBAA_RS16920, GBAA_RS16925, GBAA_RS17185, GBAA_RS20965, GBAA_RS20990, GBAA_RS20995, GBAA_RS21020, GBAA_RS21025, GBAA_RS21030, GBAA_RS21225, GBAA_RS22330, GBAA_RS23975, GBAA_RS25220
Mixed, incl. Peptidyl-serine acetylation, and GrpB/Dephospho-CoA kinase: GBAA_RS03215, GBAA_RS05670, GBAA_RS05675, GBAA_RS08910, GBAA_RS09385, GBAA_RS10060, GBAA_RS10080, GBAA_RS10305, GBAA_RS10310, GBAA_RS10320, GBAA_RS10325, GBAA_RS10330, GBAA_RS10420, GBAA_RS12000, GBAA_RS12535, GBAA_RS12630, GBAA_RS12860, GBAA_RS13075, GBAA_RS13080, GBAA_RS13695, GBAA_RS13700, GBAA_RS14790, GBAA_RS15090, GBAA_RS16910, GBAA_RS16915, GBAA_RS16920, GBAA_RS16925, GBAA_RS17185, GBAA_RS20965, GBAA_RS20990, GBAA_RS20995, GBAA_RS21020, GBAA_RS21025, GBAA_RS21030, GBAA_RS21225, GBAA_RS22330, GBAA_RS23975, GBAA_RS25220
Peptidyl-serine acetylation, and GrpB/Dephospho-CoA kinase: GBAA_RS05670, GBAA_RS05675, GBAA_RS09385, GBAA_RS10080, GBAA_RS10305, GBAA_RS10310, GBAA_RS10320, GBAA_RS10325, GBAA_RS10330, GBAA_RS10420, GBAA_RS12000, GBAA_RS12535, GBAA_RS12630, GBAA_RS12860, GBAA_RS13075, GBAA_RS13080, GBAA_RS13695, GBAA_RS13700, GBAA_RS14790, GBAA_RS15090, GBAA_RS16910, GBAA_RS16915, GBAA_RS16920, GBAA_RS16925, GBAA_RS17185, GBAA_RS20965, GBAA_RS20990, GBAA_RS20995, GBAA_RS21225, GBAA_RS22330, GBAA_RS23975, GBAA_RS25220
Peptidyl-serine acetylation, and Diaminopimelate epimerase: GBAA_RS05670, GBAA_RS05675, GBAA_RS09385, GBAA_RS10080, GBAA_RS10420, GBAA_RS12000, GBAA_RS12535, GBAA_RS12630, GBAA_RS12860, GBAA_RS13695, GBAA_RS13700, GBAA_RS14790, GBAA_RS15090, GBAA_RS16910, GBAA_RS16915, GBAA_RS16920, GBAA_RS16925, GBAA_RS17185, GBAA_RS20965, GBAA_RS21225, GBAA_RS22330, GBAA_RS23975, GBAA_RS25220
Peptidyl-serine acetylation: GBAA_RS09385, GBAA_RS10080, GBAA_RS10420, GBAA_RS12000, GBAA_RS12535, GBAA_RS12630, GBAA_RS12860, GBAA_RS15090, GBAA_RS17185, GBAA_RS21225, GBAA_RS22330, GBAA_RS23975, GBAA_RS25220
peptide-serine-N-acetyltransferase activity, and Peptidyl-serine acetylation: GBAA_RS09385, GBAA_RS10080, GBAA_RS12535, GBAA_RS17185, GBAA_RS21225, GBAA_RS25220
Mixed, incl. Diaminopimelate epimerase, and GrpB/Dephospho-CoA kinase: GBAA_RS13695, GBAA_RS13700, GBAA_RS16910, GBAA_RS16915, GBAA_RS16920, GBAA_RS16925
Mixed, incl. Peptidase M15B, and NUDIX hydrolase: GBAA_RS10305, GBAA_RS10310, GBAA_RS10320, GBAA_RS10325, GBAA_RS10330
Mixed, incl. Peptidase family S51, and Xaa-Pro dipeptidyl-peptidase-like domain: GBAA_RS03215, GBAA_RS08910, GBAA_RS10060, GBAA_RS21020, GBAA_RS21025, GBAA_RS21030
Mostly uncharacterized, incl. Nucleotidyltransferase domain, and Integral membrane protein YjbE: GBAA_RS14430, GBAA_RS14435, GBAA_RS14440, GBAA_RS14445, GBAA_RS14450, GBAA_RS14455, GBAA_RS14460, GBAA_RS14465, GBAA_RS14470, GBAA_RS14475, GBAA_2943, GBAA_RS14480, GBAA_RS14485, GBAA_RS14490
Mixed, incl. Nucleotidyltransferase domain, and DNA alkylation repair enzyme: GBAA_RS14450, GBAA_RS14455, GBAA_RS14460, GBAA_RS14465, GBAA_RS14470
Mixed, incl. Integral membrane protein YjbE, and NodB homology domain: GBAA_RS14475, GBAA_2943, GBAA_RS14480, GBAA_RS14485, GBAA_RS14490
Mixed, incl. Domain of unknown function (DUF4176), and RmlC-like cupin domain superfamily: GBAA_RS10425, GBAA_RS10430, GBAA_RS10435, GBAA_RS10440, GBAA_RS10445, GBAA_RS10450
Mixed, incl. Yip1 domain, and TatD related DNase: GBAA_0221, GBAA_RS01210, GBAA_RS04870, GBAA_RS32100, GBAA_RS23725, GBAA_RS23730
Mixed, incl. Extracellular region, and Monooxygenase activity: GBAA_RS01315, GBAA_RS02150, GBAA_RS03290, inhA, plC, sph, GBAA_RS03680, GBAA_RS03685, GBAA_RS05625, GBAA_RS05630, inhA1, GBAA_RS07100, GBAA_RS07105, GBAA_RS08255, GBAA_RS09235, GBAA_RS09815, GBAA_RS09990, GBAA_RS09995, GBAA_RS10000, GBAA_RS10390, GBAA_RS10855, GBAA_RS12315, GBAA_RS12320, GBAA_RS12370, cypA, GBAA_RS13010, GBAA_RS13040, GBAA_RS13345, GBAA_RS13390, GBAA_2714, GBAA_RS13410, GBAA_RS13415, GBAA_RS13420, GBAA_RS13425, GBAA_RS13435, GBAA_RS13445, GBAA_RS13775, GBAA_RS13945, GBAA_RS14195, ppsA, GBAA_RS15775, GBAA_RS16430, GBAA_RS16580, GBAA_RS16635, GBAA_RS16640, GBAA_RS16645, GBAA_RS16690, GBAA_RS16695, GBAA_RS16770, GBAA_RS17340, GBAA_RS17575, chi36, plcA, GBAA_RS20245, GBAA_RS22215, GBAA_RS24640, nprB, papR
Mixed, incl. Extracellular region, and Monooxygenase activity: GBAA_RS01315, GBAA_RS02150, GBAA_RS03290, inhA, plC, sph, GBAA_RS03680, GBAA_RS03685, GBAA_RS05625, GBAA_RS05630, inhA1, GBAA_RS07100, GBAA_RS07105, GBAA_RS08255, GBAA_RS09235, GBAA_RS09815, GBAA_RS09990, GBAA_RS09995, GBAA_RS10000, GBAA_RS10390, GBAA_RS10855, GBAA_RS12315, GBAA_RS12320, GBAA_RS12370, cypA, GBAA_RS13010, GBAA_RS13040, GBAA_RS13345, GBAA_RS13445, GBAA_RS13775, GBAA_RS13945, GBAA_RS14195, ppsA, GBAA_RS15775, GBAA_RS16430, GBAA_RS16580, GBAA_RS16635, GBAA_RS16640, GBAA_RS16645, GBAA_RS16690, GBAA_RS16695, GBAA_RS16770, GBAA_RS17340, GBAA_RS17575, chi36, plcA, GBAA_RS20245, GBAA_RS22215, GBAA_RS24640, nprB, papR
Mixed, incl. Fungalysin/Thermolysin Propeptide Motif, and Chitin binding: GBAA_RS02150, GBAA_RS03290, inhA, plC, sph, GBAA_RS03680, GBAA_RS03685, inhA1, GBAA_RS08255, GBAA_RS09815, GBAA_RS10390, GBAA_RS10855, GBAA_RS12315, GBAA_RS12320, GBAA_RS12370, cypA, GBAA_RS13010, GBAA_RS13040, GBAA_RS13345, GBAA_RS13445, GBAA_RS13775, GBAA_RS13945, ppsA, GBAA_RS16580, GBAA_RS16770, GBAA_RS17340, GBAA_RS17575, chi36, plcA, GBAA_RS20245, GBAA_RS22215, GBAA_RS24640, nprB, papR
Mixed, incl. Fungalysin/Thermolysin Propeptide Motif, and Chitin binding: GBAA_RS02150, GBAA_RS03290, inhA, plC, sph, GBAA_RS03680, GBAA_RS03685, inhA1, GBAA_RS10390, GBAA_RS10855, GBAA_RS12370, GBAA_RS13775, GBAA_RS13945, GBAA_RS16580, GBAA_RS16770, chi36, plcA, GBAA_RS20245, GBAA_RS22215, nprB, papR
Mixed, incl. Fungalysin/Thermolysin Propeptide Motif, and Chitin binding: GBAA_RS02150, GBAA_RS03290, inhA, plC, inhA1, GBAA_RS10390, GBAA_RS10855, GBAA_RS13775, GBAA_RS13945, GBAA_RS16770, chi36, plcA, GBAA_RS20245, GBAA_RS22215, nprB, papR
Fungalysin/Thermolysin Propeptide Motif, and Peptidase M6, InhA: GBAA_RS03290, inhA, plC, inhA1, GBAA_RS10855, GBAA_RS16770, plcA, GBAA_RS20245, nprB, papR
